MapMan bin: Cytoskeleton organisation > nuclear dynamics > nuclear shape determination > regulatory factor (SUN3/4/5)
Species: Olea europaea
Database: MapMan bin assignment (PLAZA 5.0)
Identifier: 20.4.3.4
Parent bin: Cytoskeleton organisation > nuclear dynamics > nuclear shape determination

Genes assigned to this bin (4):
Oeu020623.1, Oeu028625.1, Oeu038549.1, Oeu055031.1
